Organism: Sphingomonas panacis. Proteins placed by automatic annotation (unreviewed entries).

Member: tRNA (guanine(46)-N(7))-methyltransferase (EC 2.1.1.33). Genes: trmB (AWL63_01530, A0A1B3Z5Z7)
  guanosine(46) in tRNA + S-adenosyl-L-methionine = N(7)-methylguanosine(46) in tRNA + S-adenosyl-L-homocysteine [RHEA:42708]

Pathway: N(7)-methylguanine-tRNA biosynthesis (trna modification) in Sphingomonas panacis.
